Organism: Nonomuraea soli. Proteins placed by automatic annotation (unreviewed entries).

Sub-pathway: dimethylallyl diphosphate from (2E)-4-hydroxy-3-methylbutenyl diphosphate
Step 1 of 1: 4-hydroxy-3-methylbut-2-enyl diphosphate reductase (EC 1.17.7.4). Genes: ispH (HNR30_007100, A0A7W0CQX7)
  isopentenyl diphosphate + 2 oxidized [2Fe-2S]-[ferredoxin] + H2O = (2E)-4-hydroxy-3-methylbut-2-enyl diphosphate + 2 reduced [2Fe-2S]-[ferredoxin] + 2 H(+) [RHEA:24488]
  dimethylallyl diphosphate + 2 oxidized [2Fe-2S]-[ferredoxin] + H2O = (2E)-4-hydroxy-3-methylbut-2-enyl diphosphate + 2 reduced [2Fe-2S]-[ferredoxin] + 2 H(+) [RHEA:24825]

Sub-pathway: dimethylallyl diphosphate from isopentenyl diphosphate
Step 1 of 1: isopentenyl-diphosphate Delta-isomerase (EC 5.3.3.2). Genes: idi (HNR30_003180, A0A7W0CIT6)
  isopentenyl diphosphate = dimethylallyl diphosphate [RHEA:23284]

Pathway: dimethylallyl diphosphate biosynthesis (isoprenoid biosynthesis) in Nonomuraea soli.
